methylglyoxal degradation I

Organism: Arabidopsis halleri
Source: AhalleriCyc enzyme list, placed on PMN pathways by enzyme name (computationally predicted pathway/genome database)

Identifier: PWY-5386
Pathway class: Methylglyoxal Detoxification
Linked pathways: pyruvate -> pyruvate decarboxylation to acetyl CoA; methylglyoxal -> L-threonine degradation III (to methylglyoxal)
Evidence in the reference record: experimental

Summary (from the reference record of this pathway):
General Information: The glyoxalase system consists of two enzymes, lactoylglutathione lyase (glyoxalase I, EC 4.4.1.5) and hydroxyacylglutathione hydrolase (glyoxalase II, EC 3.1.2.6) that act coordinately to convert a variety of α-keto aldehydes into hydroxyacids in the presence of glutathione. Glyoxalase I, a Zn(II) or Ni(II) metalloprotein, is capable of forming (2-hydroxyacyl)-glutathione from a variety of α-ketoaldehydes in the presence of glutathione. These glutathione thiolesters are then hydrolyzed by glyoxalase II to form free hydroxyacids and simultaneously regenerate glutathione. The glyoxalase system has been found in all organisms studied to date; however, its exact role in the cell has still not been clearly defined. Although glyoxalase I and II can utilize a number of 2-oxoaldehydes, the primary physiological substrate of the glyoxalase system appears to be methylglyoxal (MG), a cytotoxic compound formed primarily as a byproduct of carbohydrate and lipid metabolism [PMID 2021650, 7213621, 8805566]. MG is both mutagenic and cytotoxic: it reacts with DNA to form modified guanylate residues and interstrand crosslinks; MG also reacts with proteins to form glycosylamine derivatives of arginine and lysine and hemithioacetals with cysteines. Therefore it has been postulated that one of the main roles of the glyoxalase system is the glutathione-based detoxification of MG.

Reaction steps:
1. methylglyoxal + glutathione => (R)-S-lactoylglutathione (EC 4.4.1.5; GLYOXI-RXN)
   enzyme: glyoxalase I, encoded by Ah2G16950, Ah1G13210, Ah1G08620, Ah4G17600, Ah3G05840, Ah4G12590
   follows step 2
2. (R)-S-lactoylglutathione + H2O => H+ + glutathione + (R)-lactate (EC 3.1.2.6; GLYOXII-RXN)
   enzyme: Hydroxyacylglutathione hydrolase, encoded by Ah7G05790, Ah1G06110, Ah4G16660, Ah1G30220, Ah4G32210, Ah3G11930
3. a ubiquinone + (R)-lactate [in] => a ubiquinol + pyruvate [in] (EC 1.1.5.12; DLACTDEHYDROGFAD-RXN; location: inner membrane (sensu Gram-negative Bacteria))
   enzyme: D-lactate dehydrogenase (quionone), encoded by Ah6G06930

Genes (13): Ah2G16950, Ah1G13210, Ah1G08620, Ah4G17600, Ah3G05840, Ah4G12590, Ah7G05790, Ah1G06110, Ah4G16660, Ah1G30220, Ah4G32210, Ah3G11930, Ah6G06930
